Glutamate metabolism in Streptomyces zinciresistens K42
Subsystem of EMBL GEMs Streptomyces zinciresistens K42, a genome-scale metabolic model of Streptomyces zinciresistens K42. It holds 5 reactions and 7 genes.
The model file names no subsystems; reactions are grouped by the subsystem or pathway that their identifiers have in BiGG, VMH, KEGG or MetaCyc, so a group may be only a fragment of its pathway.

1. Glutamine synthetase (GLNS), EC 6.3.1.2
   ATP + L-Glutamate + Ammonium => ADP + L-Glutamine + H+ + Phosphate  (cytosol)
   Genes: WP_007499438.1

2. Glutaminase (GLUN), EC 6.3.5.5
   L-Glutamine + H2O => L-Glutamate + Ammonium  (cytosol)
   Genes: WP_007503000.1 or WP_007503072.1

3. Glutamate Decarboxylase (GLUDC), EC 4.1.1.15
   L-Glutamate + H+ => 4-Aminobutanoate + CO2  (cytosol)
   Genes: WP_043734048.1

4. Glutamate dehydrogenase  NAD (GLUDxi), EC 1.4.1.4
   L-Glutamate + H2O + NAD+ => 2-Oxoglutarate + H+ + NADH + Ammonium  (cytosol)
   Genes: WP_007503926.1

5. Glutamate synthase (NADPH) (GLUSy), EC 1.4.1.13
   2-Oxoglutarate + L-Glutamine + H+ + NADPH => 2 L-Glutamate + NADP+  (cytosol)
   Genes: WP_007502186.1 and WP_078509004.1